A KEGG organism pathway
Organism: Streptomyces cyaneofuscatus (Prokaryotes > Bacteria > Actinomycetota > Streptomyces)
The steps and any description are KEGG's general ones. This genome's genes are matched to them by orthology.

Interactions and regulation (reference wiring, genes placed by orthology):
  Key: -> activation, -| inhibition, => induced expression, =| repressed expression, --- binding, -+- dissociation, ..> indirect effect, -/- lost interaction, ... state change.
  bla/R2B67_00550 [penP] -| beta-Lactam antibiotics
  beta-Lactam antibiotics -| R2B67_11625 [mrcA]; mrdA; R2B67_28080 [ftsI]
  beta-Lactam antibiotics -> R2B67_11125 [oppA] group (R2B67_11125 [oppA], R2B67_11120 [oppB], R2B67_11115 [oppC], R2B67_11110 [oppD], R2B67_11105 [oppF]) (indirect effect)
  beta-Lactam antibiotics -> R2B67_32490 [blaR1]
  R2B67_11125 [oppA] group -> R2B67_10370 [nagZ]/R2B67_24295 [nagZ] (indirect effect)

Genes:
  R2B67_10370: glycoside hydrolase family 3 protein [K01207; EC 3.2.1.52]
  R2B67_24295: glycoside hydrolase family 3 N-terminal domain-containing protein [K01207; EC 3.2.1.52]
  R2B67_11125: ABC transporter substrate-binding protein [K15580]
  R2B67_11120: ABC transporter permease [K15581]
  R2B67_11115: ABC transporter permease [K15582]
  R2B67_11110: ABC transporter ATP-binding protein [K15583]
  R2B67_11105: dipeptide ABC transporter ATP-binding protein [K10823]
  R2B67_32490: M56 family metallopeptidase [K02172]
  bla (R2B67_00540): class A beta-lactamase [K17836; EC 3.5.2.6]
  R2B67_00550: serine hydrolase [K17836; EC 3.5.2.6]
  R2B67_11625: transglycosylase domain-containing protein [K05366; EC 2.4.99.28, 3.4.16.4]
  mrdA (R2B67_25245): penicillin-binding protein 2 [K05515; EC 3.4.16.4]
  R2B67_28080: penicillin-binding protein 2 [K03587; EC 3.4.16.4]

The pathway described above: beta-Lactam resistance - Streptomyces cyaneofuscatus
KEGG pathway scye01501
Class: Human Diseases > Drug resistance: antimicrobial
